MapMan bin: Cell cycle organisation > cell cycle control > cyclin-dependent regulation > cyclin activities > cyclin (CYL1)
Species: Zea mays
Database: MapMan bin assignment (PLAZA 5.0)
Identifier: 13.1.1.1.10
Parent bin: Cell cycle organisation > cell cycle control > cyclin-dependent regulation > cyclin activities

Genes assigned to this bin (1):
- LOC100193975 (uncharacterized LOC100193975)
